A KEGG organism pathway
Organism: Corynebacterium argentoratense (Prokaryotes > Bacteria > Actinomycetota > Corynebacterium)
Projected from a reference pathway through KEGG orthologs, so not all of it need apply to this organism.

Reaction sequence 1 (genes listed for only part of it):
1. Pyruvate => (R)-2-Methylmalate. Reaction R07399. No gene is listed for this step.
2. (R)-2-Methylmalate <=> 2-Methylmaleate. (R)-2-Methylmalate <=> 2-Methylmaleate + H2O (R03896, EC 4.2.1.35). Catalysed by 3-isopropylmalate/(R)-2-methylmalate dehydratase large subunit: CARG_04155; 3-isopropylmalate/(R)-2-methylmalate dehydratase small subunit: CARG_04160.
3. 2-Methylmaleate <=> D-erythro-3-Methylmalate. 2-Methylmaleate + H2O <=> D-erythro-3-Methylmalate (R03898, EC 4.2.1.35). Catalysed by 3-isopropylmalate/(R)-2-methylmalate dehydratase large subunit: CARG_04155; 3-isopropylmalate/(R)-2-methylmalate dehydratase small subunit: CARG_04160.
4. D-erythro-3-Methylmalate <=> 2-Oxobutanoate. 2-Oxobutanoate + CO2 + NADH + H+ <=> D-erythro-3-Methylmalate + NAD+ (R00994, EC 1.1.1.85). Catalysed by 3-isopropylmalate dehydrogenase: CARG_04085.

Further reactions:
  Pyruvate => (S)-2-Acetolactate. (S)-2-Acetolactate + CO2 <=> 2 Pyruvate (R00226, EC 2.2.1.6). Catalysed by acetolactate synthase I/II/III large subunit: CARG_04025; acetolactate synthase I/III small subunit: CARG_04030.

This pathway is C5-Branched dibasic acid metabolism - Corynebacterium argentoratense.
KEGG pathway caz00660
Class: Metabolism > Carbohydrate metabolism
